L-methionine biosynthesis via de novo pathway in Methanobacterium formicicum

Class: Amino-acid biosynthesis. Proteins placed by automatic annotation (unreviewed entries).

Sub-pathway: L-homoserine from L-aspartate
Step 1 of 3: aspartate kinase (EC 2.7.2.4). Genes: MB9_0844 (A0A090JY31)
  L-aspartate + ATP = 4-phospho-L-aspartate + ADP [RHEA:23776]
Step 2 of 3: aspartate-semialdehyde dehydrogenase (EC 1.2.1.11). Genes: asd (MB9_0847, A0A089ZVE1)
  L-aspartate 4-semialdehyde + phosphate + NADP(+) = 4-phospho-L-aspartate + NADPH + H(+) [RHEA:24284]

Sub-pathway: O-acetyl-L-homoserine from L-homoserine
Step 1 of 1: homoserine O-acetyltransferase (EC 2.3.1.31). Genes: metX (MB9_0954, A0A089ZDP8)
  L-homoserine + acetyl-CoA = O-acetyl-L-homoserine + CoA [RHEA:13701]

Not placed at a step:
Other members. Genes: hom1 (MB9_0935, A0A089ZGG8), hom3 (MB9_2136, A0A089ZUQ4)
